A KEGG organism pathway
Organism: Pseudoxanthomonas daejeonensis (Prokaryotes > Bacteria > other Gammaproteobacteria > Pseudoxanthomonas)
Genes are placed on KEGG's reference pathway by orthology. The organism may not use every step.
Only part of this genome's gene assignments is listed here.

[Reaction sequence 1 (genes listed for only part of it)]
1. L-Methionine => S-Adenosyl-L-methionine. Orthophosphate + Diphosphate + S-Adenosyl-L-methionine <=> ATP + L-Methionine + H2O (R00177, EC 2.5.1.6). Catalysed by S-adenosylmethionine synthetase: metK (MNQ95_03460).
2. S-Adenosyl-L-methionine => S-Adenosylmethioninamine. S-Adenosyl-L-methionine + H+ <=> S-Adenosylmethioninamine + CO2 (R00178, EC 4.1.1.50). Catalysed by S-adenosylmethionine decarboxylase: speD (MNQ95_04760).
3. S-Adenosylmethioninamine => 5'-Methylthioadenosine. S-Adenosylmethioninamine + Putrescine <=> 5'-Methylthioadenosine + Spermidine (R01920, EC 2.5.1.16). Catalysed by spermidine synthase: speE (MNQ95_05645).
4. 5'-Methylthioadenosine => 5-Methylthio-D-ribose. Reaction R01401.
5. 5-Methylthio-D-ribose => S-Methyl-5-thio-D-ribose 1-phosphate. Reaction R04143.
  Alternative to steps 4-5: 5'-Methylthioadenosine => S-Methyl-5-thio-D-ribose 1-phosphate. 5'-Methylthioadenosine + Orthophosphate <=> Adenine + S-Methyl-5-thio-D-ribose 1-phosphate (R01402, EC 2.4.2.28). Catalysed by purine-nucleoside/S-methyl-5'-thioadenosine phosphorylase / adenosine deaminase: pgeF (MNQ95_03140).
6. S-Methyl-5-thio-D-ribose 1-phosphate <=> S-Methyl-5-thio-D-ribulose 1-phosphate (R04420, EC 5.3.1.23). Catalysed by methylthioribose-1-phosphate isomerase: mtnA (MNQ95_13310).
7. S-Methyl-5-thio-D-ribulose 1-phosphate => 2,3-Diketo-5-methylthiopentyl-1-phosphate. S-Methyl-5-thio-D-ribulose 1-phosphate <=> 2,3-Diketo-5-methylthiopentyl-1-phosphate + H2O (R07392, EC 4.2.1.109). Catalysed by methylthioribulose-1-phosphate dehydratase: MNQ95_12905.
8. 2,3-Diketo-5-methylthiopentyl-1-phosphate => 2-Hydroxy-3-keto-5-methylthiopentenyl-1-phosphate. Reaction R07393.
9. 2-Hydroxy-3-keto-5-methylthiopentenyl-1-phosphate => 1,2-Dihydroxy-5-(methylthio)pent-1-en-3-one. Reaction R07394.
  Alternative to steps 8-9: 2,3-Diketo-5-methylthiopentyl-1-phosphate => 1,2-Dihydroxy-5-(methylthio)pent-1-en-3-one. 2,3-Diketo-5-methylthiopentyl-1-phosphate + H2O <=> 1,2-Dihydroxy-5-(methylthio)pent-1-en-3-one + Orthophosphate (R07395, EC 3.1.3.77). Catalysed by enolase-phosphatase E1: mtnC (MNQ95_12895).
10. 1,2-Dihydroxy-5-(methylthio)pent-1-en-3-one => 4-Methylthio-2-oxobutanoic acid. 1,2-Dihydroxy-5-(methylthio)pent-1-en-3-one + Oxygen <=> 4-Methylthio-2-oxobutanoic acid + Formate (R07364, EC 1.13.11.54). Catalysed by 1,2-dihydroxy-3-keto-5-methylthiopentene dioxygenase: MNQ95_12900.
11. 4-Methylthio-2-oxobutanoic acid => L-Methionine. 4-Methylthio-2-oxobutanoic acid + L-Glutamate <=> L-Methionine + 2-Oxoglutarate (R07396, EC 2.6.1.57). Catalysed by aromatic-amino-acid transaminase: MNQ95_06395.

[Reaction sequence 2 (genes listed for only part of it)]
1. L-Aspartate => 4-Phospho-L-aspartate. ATP + L-Aspartate <=> ADP + 4-Phospho-L-aspartate (R00480, EC 2.7.2.4). Catalysed by bifunctional aspartokinase / homoserine dehydrogenase 1: thrA (MNQ95_00130); bifunctional diaminopimelate decarboxylase / aspartate kinase: MNQ95_10935.
2. 4-Phospho-L-aspartate => L-Aspartate 4-semialdehyde. L-Aspartate 4-semialdehyde + Orthophosphate + NADP+ <=> 4-Phospho-L-aspartate + NADPH + H+ (R02291, EC 1.2.1.11). Catalysed by aspartate-semialdehyde dehydrogenase: MNQ95_00685.
3. L-Aspartate 4-semialdehyde <=> L-Homoserine. L-Homoserine + NAD+ <=> L-Aspartate 4-semialdehyde + NADH + H+ (R01773, EC 1.1.1.3). Catalysed by homoserine dehydrogenase: MNQ95_10665; bifunctional aspartokinase / homoserine dehydrogenase 1: thrA. Alternatively: L-Homoserine + NADP+ <=> L-Aspartate 4-semialdehyde + NADPH + H+ (R01775, EC 1.1.1.3). Catalysed by homoserine dehydrogenase: MNQ95_10665; bifunctional aspartokinase / homoserine dehydrogenase 1: thrA.
4. L-Homoserine <=> O-Succinyl-L-homoserine. Succinyl-CoA + L-Homoserine <=> CoA + O-Succinyl-L-homoserine (R01777, EC 2.3.1.46). Catalysed by homoserine O-acetyltransferase/O-succinyltransferase: MNQ95_00010, MNQ95_10655.
5. O-Succinyl-L-homoserine => L-Cystathionine. O-Succinyl-L-homoserine + L-Cysteine <=> L-Cystathionine + Succinate (R03260, EC 2.5.1.48). Catalysed by cystathionine gamma-synthase: MNQ95_10660.
6. From the product of step 3: L-Homoserine => O-Phospho-L-homoserine. ATP + L-Homoserine <=> ADP + O-Phospho-L-homoserine (R01771, EC 2.7.1.39). Catalysed by homoserine kinase: MNQ95_00125.
7. O-Phospho-L-homoserine => L-Cystathionine. Reaction R13363.
8. L-Cystathionine => L-Homocysteine. L-Cystathionine + H2O <=> L-Homocysteine + Ammonia + Pyruvate (R01286, EC 4.4.1.13). Catalysed by cysteine-S-conjugate beta-lyase: MNQ95_10045.
9. L-Homocysteine => L-Methionine. 5-Methyltetrahydrofolate + L-Homocysteine <=> Tetrahydrofolate + L-Methionine (R00946, EC 2.1.1.13). Catalysed by 5-methyltetrahydrofolate--homocysteine methyltransferase: metH (MNQ95_12960), MNQ95_12965.

[Reaction sequence 3]
1. L-Serine + L-Homocysteine => L-Cystathionine. L-Serine + L-Homocysteine <=> L-Cystathionine + H2O (R01290, EC 4.2.1.22). Catalysed by cystathionine beta-synthase: MNQ95_09650.
2. L-Cystathionine <=> L-Cysteine. L-Cystathionine + H2O <=> L-Cysteine + Ammonia + 2-Oxobutanoate (R01001, EC 4.4.1.1). Catalysed by cystathionine gamma-lyase: MNQ95_09655.

[Further reactions]
  S-Adenosyl-L-homocysteine => L-Homocysteine. S-Adenosyl-L-homocysteine + H2O <=> Adenosine + L-Homocysteine (R00192, EC 3.13.2.1). Catalysed by adenosylhomocysteinase: ahcY (MNQ95_03475).
  O-Acetyl-L-serine + Hydrogen sulfide => L-Cysteine. O-Acetyl-L-serine + Hydrogen sulfide <=> L-Cysteine + Acetate (R00897, EC 2.5.1.47). Catalysed by cysteine synthase: cysK (MNQ95_03650), MNQ95_09555, MNQ95_12985.
  5'-Methylthioadenosine => 5'-S-Methyl-5'-thioinosine. 5'-Methylthioadenosine + H2O <=> 5'-S-Methyl-5'-thioinosine + Ammonia (R09660, EC 3.5.4.31). Catalysed by 5-methylthioadenosine/S-adenosylhomocysteine deaminase: MNQ95_00355.
  5'-S-Methyl-5'-thioinosine => S-Methyl-5-thio-D-ribose 1-phosphate. 5'-S-Methyl-5'-thioinosine + Orthophosphate <=> Hypoxanthine + S-Methyl-5-thio-D-ribose 1-phosphate (R09668, EC 2.4.2.44). Catalysed by 5'-methylthioinosine phosphorylase: MNQ95_15405.
  1,2-Dihydroxy-5-(methylthio)pent-1-en-3-one => 3-(Methylthio)propanoate. 1,2-Dihydroxy-5-(methylthio)pent-1-en-3-one + Oxygen <=> 3-(Methylthio)propanoate + Formate + CO (R07363, EC 1.13.11.53). Catalysed by 1,2-dihydroxy-3-keto-5-methylthiopentene dioxygenase: MNQ95_12900.
  S-Inosyl-L-homocysteine => S-Adenosyl-L-homocysteine. S-Adenosyl-L-homocysteine + H2O <=> S-Inosyl-L-homocysteine + Ammonia (R00193, EC 3.5.4.28). Catalysed by 5-methylthioadenosine/S-adenosylhomocysteine deaminase: MNQ95_00355.
  L-Homoserine => O-Acetyl-L-homoserine. Acetyl-CoA + L-Homoserine <=> CoA + O-Acetyl-L-homoserine (R01776, EC 2.3.1.31). Catalysed by homoserine O-acetyltransferase/O-succinyltransferase: MNQ95_00010, MNQ95_10655.
  O-Acetyl-L-homoserine => L-Homocysteine. O-Acetyl-L-homoserine + Thiosulfate + Thioredoxin + H+ <=> L-Homocysteine + Sulfite + Thioredoxin disulfide + Acetate (R02026). Catalysed by cystathionine gamma-synthase: MNQ95_10660.
  O-Acetyl-L-homoserine => L-Cystathionine. O-Acetyl-L-homoserine + L-Cysteine <=> L-Cystathionine + Acetate (R03217, EC 2.5.1.48). Catalysed by cystathionine gamma-synthase: MNQ95_10660.
  O-Succinyl-L-homoserine => 2-Oxobutanoate. O-Succinyl-L-homoserine + H2O <=> 2-Oxobutanoate + Succinate + Ammonia (R00999, EC 2.5.1.48). Catalysed by cystathionine gamma-synthase: MNQ95_10660.
  2-Oxobutanoate <=> (S)-2-Aminobutanoate. (S)-2-Aminobutanoate + 2-Oxoglutarate <=> 2-Oxobutanoate + L-Glutamate (R10991, EC 2.6.1.42). Catalysed by branched-chain amino acid aminotransferase: MNQ95_01805, MNQ95_03500.
  (S)-2-Aminobutanoate => gamma-L-Glutamyl-L-2-aminobutyrate. ATP + L-Glutamate + (S)-2-Aminobutanoate <=> ADP + Orthophosphate + gamma-L-Glutamyl-L-2-aminobutyrate (R10993, EC 6.3.2.2). Catalysed by glutamate---cysteine ligase: MNQ95_08080.
  O-Succinyl-L-homoserine => L-Homocysteine. O-Succinyl-L-homoserine + Hydrogen sulfide <=> L-Homocysteine + Succinate (R01288, EC 2.5.1.48). Catalysed by cystathionine gamma-synthase: MNQ95_10660.
  L-Cysteine <=> Pyruvate. L-Cysteine + H2O <=> Hydrogen sulfide + Pyruvate + Ammonia (R00782, EC 4.4.1.1, 4.4.1.13). Catalysed by cystathionine gamma-lyase: MNQ95_09655; cysteine-S-conjugate beta-lyase: MNQ95_10045.
  Mercaptopyruvate => Pyruvate. Mercaptopyruvate + Thioredoxin <=> Hydrogen sulfide + Pyruvate + Thioredoxin disulfide (R03105, EC 2.8.1.2). Catalysed by thiosulfate/3-mercaptopyruvate sulfurtransferase: MNQ95_11570.
  L-Cystine => Thiocysteine. L-Cystine + H2O <=> Pyruvate + Ammonia + Thiocysteine (R02408, EC 4.4.1.1, 4.4.1.13). Catalysed by cystathionine gamma-lyase: MNQ95_09655; cysteine-S-conjugate beta-lyase: MNQ95_10045.
  L-Serine => Dehydroalanine. L-Serine <=> Dehydroalanine + H2O (R00590, EC 4.3.1.17). Catalysed by L-serine dehydratase: MNQ95_10675.
  O-Phospho-L-serine <=> 3-Phosphonooxypyruvate. O-Phospho-L-serine + 2-Oxoglutarate <=> 3-Phosphonooxypyruvate + L-Glutamate (R04173, EC 2.6.1.52). Catalysed by phosphoserine aminotransferase: serC (MNQ95_13350).
  3-Phosphonooxypyruvate <=> 3-Phospho-D-glycerate. 3-Phospho-D-glycerate + NAD+ <=> 3-Phosphonooxypyruvate + NADH + H+ (R01513, EC 1.1.1.95). Catalysed by D-3-phosphoglycerate dehydrogenase / 2-oxoglutarate reductase: serA (MNQ95_12925).
  O-Phospho-L-serine => L-Cysteine. O-Phospho-L-serine + Hydrogen sulfide <=> L-Cysteine + Orthophosphate (R07274, EC 2.5.1.47). Catalysed by cysteine synthase: cysK, MNQ95_09555, MNQ95_12985.
  L-Methionine S-oxide => L-Methionine. L-Methionine + Thioredoxin disulfide + H2O <=> L-Methionine S-oxide + Thioredoxin (R02025, EC 1.8.4.14). Catalysed by L-methionine (R)-S-oxide reductase: MNQ95_09590.
  (2R)-3-Sulfolactate <=> 3-Sulfopyruvate. (2R)-3-Sulfolactate + NAD+ <=> 3-Sulfopyruvate + NADH + H+ (R07136, EC 1.1.1.37). Catalysed by malate dehydrogenase: MNQ95_02425.

The pathway described above: Cysteine and methionine metabolism - Pseudoxanthomonas daejeonensis
KEGG pathway pdd00270
Class: Metabolism > Amino acid metabolism

[Modules complete in this genome]
  Methionine salvage pathway (M00034)
  Cysteine biosynthesis, homocysteine + serine => cysteine (M00338)
  Methionine biosynthesis, aspartate => homoserine => methionine (M00017)
